L-proline degradation into L-glutamate in Serinicoccus hydrothermalis

Class: Amino-acid degradation. Proteins placed by automatic annotation (unreviewed entries).

Sub-pathway: L-glutamate from L-proline
Step 1 of 2: proline dehydrogenase (EC 1.5.5.2). Genes: SGUI_1437 (A0A1B1NBM9)
  L-proline + a quinone = (S)-1-pyrroline-5-carboxylate + a quinol + H(+) [RHEA:23784]
Step 2 of 2: L-glutamate gamma-semialdehyde dehydrogenase (EC 1.2.1.88). Genes: SGUI_1004 (A0A1B1NAC9)
  L-glutamate 5-semialdehyde + NAD(+) + H2O = L-glutamate + NADH + 2 H(+) [RHEA:30235]
